A KEGG organism pathway
Organism: Acinetobacter bouvetii (Prokaryotes > Bacteria > other Gammaproteobacteria > Acinetobacter)
The steps and any description are KEGG's general ones. This genome's genes are matched to them by orthology.

[Reaction sequence 1]
1. Pantothenate => D-4'-Phosphopantothenate. ATP + Pantothenate <=> ADP + D-4'-Phosphopantothenate (R03018, EC 2.7.1.33). Catalysed by type III pantothenate kinase: coaX (ACBO_06770).
2. D-4'-Phosphopantothenate => (R)-4'-Phosphopantothenoyl-L-cysteine. CTP + D-4'-Phosphopantothenate + L-Cysteine <=> CMP + Diphosphate + (R)-4'-Phosphopantothenoyl-L-cysteine (R04231, EC 6.3.2.5). Catalysed by phosphopantothenoylcysteine decarboxylase / phosphopantothenate---cysteine ligase: dfp (ACBO_04800).
3. (R)-4'-Phosphopantothenoyl-L-cysteine => Pantetheine 4'-phosphate. (R)-4'-Phosphopantothenoyl-L-cysteine <=> Pantetheine 4'-phosphate + CO2 (R03269, EC 4.1.1.36). Catalysed by phosphopantothenoylcysteine decarboxylase / phosphopantothenate---cysteine ligase: dfp.
4. Pantetheine 4'-phosphate <=> Dephospho-CoA. ATP + Pantetheine 4'-phosphate <=> Diphosphate + Dephospho-CoA (R03035, EC 2.7.7.3). Catalysed by pantetheine-phosphate adenylyltransferase: coaD (ACBO_08860).
5. Dephospho-CoA => CoA. ATP + Dephospho-CoA <=> ADP + CoA (R00130, EC 2.7.1.24). Catalysed by dephospho-CoA kinase: coaE (ACBO_02450).

[Reaction sequence 2 (genes listed for only part of it)]
1. L-Valine <=> 3-Methyl-2-oxobutanoic acid. L-Valine + 2-Oxoglutarate <=> 3-Methyl-2-oxobutanoic acid + L-Glutamate (R01214, EC 2.6.1.42). Catalysed by branched-chain amino acid aminotransferase: ilvE (ACBO_05620).
2. 3-Methyl-2-oxobutanoic acid => 2-Dehydropantoate. 5,10-Methylenetetrahydrofolate + 3-Methyl-2-oxobutanoic acid + H2O <=> Tetrahydrofolate + 2-Dehydropantoate (R01226, EC 2.1.2.11). Catalysed by 3-methyl-2-oxobutanoate hydroxymethyltransferase: panB (ACBO_26070).
3. 2-Dehydropantoate <=> (R)-Pantoate. Reaction R02472. No gene is listed for this step.
4. New starting compound: L-Aspartate => beta-Alanine. L-Aspartate <=> beta-Alanine + CO2 (R00489, EC 4.1.1.11). Catalysed by aspartate 1-decarboxylase: panD (ACBO_08720).
5. (R)-Pantoate + beta-Alanine => Pantothenate. ATP + (R)-Pantoate + beta-Alanine <=> AMP + Diphosphate + Pantothenate (R02473, EC 6.3.2.1). Catalysed by pantoate--beta-alanine ligase: panC (ACBO_26060).

[Further reactions]
- Pantetheine 4'-phosphate <=> Dephospho-CoA. Dephospho-CoA + H2O <=> Pantetheine 4'-phosphate + AMP (R03036, EC 3.6.1.9). Catalysed by nucleoside triphosphate diphosphatase: mazG (ACBO_26110).
- CoA + Apo-[acyl-carrier protein] => Acyl-carrier protein + Adenosine 3',5'-bisphosphate. CoA + Apo-[acyl-carrier protein] <=> Adenosine 3',5'-bisphosphate + Acyl-carrier protein (R01625, EC 2.7.8.-). Catalysed by 4'-phosphopantetheinyl transferase: ffp (ACBO_05490).
- Pyruvate => (S)-2-Acetolactate. (S)-2-Acetolactate + CO2 <=> 2 Pyruvate (R00226, EC 2.2.1.6). Catalysed by acetolactate synthase I/II/III large subunit: ilvI (ACBO_26320); acetolactate synthase I/III small subunit: ilvH (ACBO_26310).
- (S)-2-Acetolactate => (R)-2,3-Dihydroxy-3-methylbutanoate. (R)-2,3-Dihydroxy-3-methylbutanoate + NADP+ <=> (S)-2-Acetolactate + NADPH + H+ (R04439, EC 1.1.1.86). Catalysed by ketol-acid reductoisomerase: ilvC (ACBO_26300).
- (R)-2,3-Dihydroxy-3-methylbutanoate => 3-Methyl-2-oxobutanoic acid. (R)-2,3-Dihydroxy-3-methylbutanoate <=> 3-Methyl-2-oxobutanoic acid + H2O (R04441, EC 4.2.1.9). Catalysed by dihydroxy-acid dehydratase: ilvD1 (ACBO_00290), ilvD (ACBO_00300).
- Pantetheine => Pantetheine 4'-phosphate. ATP + Pantetheine <=> ADP + Pantetheine 4'-phosphate (R02971, EC 2.7.1.33). Catalysed by type III pantothenate kinase: coaX.
- N-((R)-Pantothenoyl)-L-cysteine => (R)-4'-Phosphopantothenoyl-L-cysteine. ATP + N-((R)-Pantothenoyl)-L-cysteine <=> ADP + (R)-4'-Phosphopantothenoyl-L-cysteine (R04391, EC 2.7.1.33). Catalysed by type III pantothenate kinase: coaX.

This pathway is Pantothenate and CoA biosynthesis - Acinetobacter bouvetii.
KEGG pathway abou00770
Class: Metabolism > Metabolism of cofactors and vitamins

[Modules complete in this genome]
- Valine/isoleucine biosynthesis, pyruvate => valine / 2-oxobutanoate => isoleucine (M00019)
- Coenzyme A biosynthesis, pantothenate => CoA (M00120)
